Hexose metabolism in Capsaspora owczarzaki ATCC 30864

Class: Carbohydrate metabolism. Proteins placed by automatic annotation (unreviewed entries).

Member: aldose 1-epimerase (EC 5.1.3.3). Genes: CAOG_003497 (A0A0D2UC05)
  alpha-D-glucose = beta-D-glucose [RHEA:10264]
